# C5-Branched dibasic acid metabolism - Billgrantia sulfidoxydans
KEGG pathway hsx00660
Organism: Billgrantia sulfidoxydans (Prokaryotes > Bacteria > other Gammaproteobacteria > Billgrantia)
Derived from the reference map by orthology, which does not show that the pathway is active here.
Class: Metabolism > Carbohydrate metabolism

## Isoleucine biosynthesis, pyruvate => 2-oxobutanoate (module M00535, partly present)
(1) Pyruvate => (R)-2-Methylmalate. Reaction R07399. No gene is listed for this step.
(2) (R)-2-Methylmalate <=> 2-Methylmaleate. (R)-2-Methylmalate <=> 2-Methylmaleate + H2O (R03896, EC 4.2.1.35). Catalysed by 3-isopropylmalate/(R)-2-methylmalate dehydratase large subunit: leuC (HNO51_12670); 3-isopropylmalate/(R)-2-methylmalate dehydratase small subunit: leuD (HNO51_12665).
(3) 2-Methylmaleate <=> D-erythro-3-Methylmalate. 2-Methylmaleate + H2O <=> D-erythro-3-Methylmalate (R03898, EC 4.2.1.35). Catalysed by 3-isopropylmalate/(R)-2-methylmalate dehydratase large subunit: leuC; 3-isopropylmalate/(R)-2-methylmalate dehydratase small subunit: leuD.
(4) D-erythro-3-Methylmalate <=> 2-Oxobutanoate. 2-Oxobutanoate + CO2 + NADH + H+ <=> D-erythro-3-Methylmalate + NAD+ (R00994, EC 1.1.1.85). Catalysed by 3-isopropylmalate dehydrogenase: leuB (HNO51_12660).

## Further reactions
- Pyruvate => (S)-2-Acetolactate. (S)-2-Acetolactate + CO2 <=> 2 Pyruvate (R00226, EC 2.2.1.6). Catalysed by acetolactate synthase I/II/III large subunit: HNO51_10005, HNO51_18475; acetolactate synthase I/III small subunit: ilvN (HNO51_18470).
- Itaconate <=> Itaconyl-CoA. ATP + Itaconate + CoA <=> ADP + Orthophosphate + Itaconyl-CoA (R02404, EC 6.2.1.5). Catalysed by succinyl-CoA synthetase alpha subunit: sucD (HNO51_06540); succinyl-CoA synthetase beta subunit: sucC (HNO51_06535).
